Multi-process regulation > circadian clock system > evening element regulation > Evening Complex (EC) > component LUX
Zea mays, MapMan bin assignment (PLAZA 5.0)

Identifier: 27.1.6.3.1
Parent bin: Multi-process regulation > circadian clock system > evening element regulation > Evening Complex (EC)

Genes assigned to this bin (1):
- LOC109945291 (transcription factor PCL1)
